Protein translocation > mitochondrion > inner mitochondrion membrane TIM22 insertion system > component Tim9
Ananas comosus, MapMan bin assignment (PLAZA 5.0)

Identifier: 23.2.4.3
Parent bin: Protein translocation > mitochondrion > inner mitochondrion membrane TIM22 insertion system

Genes assigned to this bin (1):
- LOC109719517 (mitochondrial import inner membrane translocase subunit Tim9)
